Myo-inositol degradation into D-glucuronate in Cyprinus carpio carpio

Class: Polyol metabolism. Proteins placed by automatic annotation (unreviewed entries).

Sub-pathway: D-glucuronate from myo-inositol
Step 1 of 1: inositol oxygenase (EC 1.13.99.1). Genes: ENSCCRG00000010103.2 (A0A8C1AHD5)
  myo-inositol + O2 = D-glucuronate + H2O + H(+) [RHEA:23696]
